Pathway: Monobactam biosynthesis - Terrisporobacter glycolicus
KEGG pathway tgc00261
Organism: Terrisporobacter glycolicus (Prokaryotes > Bacteria > Clostridia > Terrisporobacter)
Genes are placed on KEGG's reference pathway by orthology. The organism may not use every step.
Class: Metabolism > Biosynthesis of other secondary metabolites

Monobactams are beta-lactam antibiotics containing a monocyclic beta-lactam nucleus, which is structurally different from penicillin and cephalosporin core structures with another fused ring. This diagram shows biosynthesis of nocardicin A, a naturally occurring monobactam, via the pentapeptide formed by condensation of L-4-hydroxyphenylglycine (L-pHPG), L-arginine and L-serine. Other naturally occurring monobactams are also shown but the biosynthetic pathway is not yet fully characterized. Sulfazecin and other 3-aminomonobactamic acid derivatives are derived from serine or threonine, and tabtoxinine-beta-lactam is a phytotoxin. Aztreonam, a synthetic monobactam originally isolated as SQ 26,180 from Chromobacterium violaceum, is the first clinically used monobactam.

## Reactions
  L-Aspartate => 4-Phospho-L-aspartate. ATP + L-Aspartate <=> ADP + 4-Phospho-L-aspartate (R00480, EC 2.7.2.4). Catalysed by aspartate kinase: L0P85_09990, dapG (L0P85_12435).
  Pyruvate + L-Aspartate 4-semialdehyde => (2S,4S)-4-Hydroxy-2,3,4,5-tetrahydrodipicolinate. L-Aspartate 4-semialdehyde + Pyruvate <=> (2S,4S)-4-Hydroxy-2,3,4,5-tetrahydrodipicolinate + H2O (R10147, EC 4.3.3.7). Catalysed by 4-hydroxy-tetrahydrodipicolinate synthase: dapA (L0P85_01090).
  (2S,4S)-4-Hydroxy-2,3,4,5-tetrahydrodipicolinate => 2,3,4,5-Tetrahydrodipicolinate. 2,3,4,5-Tetrahydrodipicolinate + NAD+ + H2O <=> (2S,4S)-4-Hydroxy-2,3,4,5-tetrahydrodipicolinate + NADH + H+ (R04198, EC 1.17.1.8). Catalysed by 4-hydroxy-tetrahydrodipicolinate reductase: dapB (L0P85_01085), dapB (L0P85_11695).
  (2S,4S)-4-Hydroxy-2,3,4,5-tetrahydrodipicolinate => 2,3,4,5-Tetrahydrodipicolinate. 2,3,4,5-Tetrahydrodipicolinate + NADP+ + H2O <=> (2S,4S)-4-Hydroxy-2,3,4,5-tetrahydrodipicolinate + NADPH + H+ (R04199, EC 1.17.1.8). Catalysed by 4-hydroxy-tetrahydrodipicolinate reductase: dapB.

## Other genes on the map
  L0P85_01095: aspartate-semialdehyde dehydrogenase [K00133; EC 1.2.1.11]

## Compounds on the reference map, across all species
S-Adenosyl-L-methionine; Pyruvate; L-Aspartate; Sulfate; L-Arginine; L-Serine; L-Tyrosine; L-Threonine; Adenylyl sulfate; L-Aspartate 4-semialdehyde; Isonocardicin A; 3-(4-Hydroxyphenyl)pyruvate; Nocardicin E; Nocardicin A; 4-Phospho-L-aspartate; (S)-4-Hydroxymandelate; 4-Hydroxyphenylglyoxylate; 2,3,4,5-Tetrahydrodipicolinate; N-Acetyl-L-2-amino-6-oxopimelate; L-4-Hydroxyphenylglycine; SQ 26180; Nocardicin C; Isonocardicin C; Nocardicin G; (2S,4S)-4-Hydroxy-2,3,4,5-tetrahydrodipicolinate; C20911; C20912; C20913; C20914; C20915; C20916; Tabtoxin; Tabtoxinine-beta-lactam; Isotabtoxin; Tabtoxinine-delta-lactam; N1-Acetyl-tabtoxinine-beta-lactam; Sulfazecin; MM 42842; 3alpha-Hydroxy-3-aminoacylmonobactamic acid

## Related pathways
  Alanine, aspartate and glutamate metabolism; Glycine, serine and threonine metabolism; Lysine biosynthesis; Phenylalanine, tyrosine and tryptophan biosynthesis
